Glycine biosynthesis in Flammeovirga aprica JL-4

Class: Amino-acid biosynthesis. Proteins placed by automatic annotation (unreviewed entries).

Sub-pathway: glycine from L-serine
Step 1 of 1: glycine hydroxymethyltransferase (EC 2.1.2.1). Genes: glyA (HHU12_04805, A0A7X9RSI6)
  (6R)-5,10-methylene-5,6,7,8-tetrahydrofolate + glycine + H2O = (6S)-5,6,7,8-tetrahydrofolate + L-serine [RHEA:15481]
